One subsystem of Komagataella_pastoris (Yeast-Species-GEMs, models), a genome-scale metabolic model of Komagataella pastoris: 89 reactions and 11 genes.

reaction | equation | compartment | EC | gene rule | PMID
acetyl-CoA C-acyltransferase (palmitoyl-CoA) | 3-oxooctadecanoyl-CoA + coenzyme A → acetyl-CoA + palmitoyl-CoA | peroxisome | 2.3.1.16 | PAS_chr2-2_0267 | -
acyl-CoA oxidase (hexadecanoyl-CoA) | oxygen + palmitoyl-CoA → hexadec-2-enoyl-CoA + hydrogen peroxide | peroxisome | 1.3.3.6 | PAS_chr1-4_0538 | -
fatty-acid--CoA ligase (hexadecanoate) | ATP + coenzyme A + palmitate ⇌ AMP + diphosphate + palmitoyl-CoA | peroxisome | 6.2.1.3 | PAS_chr4_0352 | -
acetyl-CoA C-acyltransferase (tetracosanoyl-CoA) | 3-oxohexacosanoyl-CoA + coenzyme A → acetyl-CoA + tetracosanoyl-CoA | peroxisome | 2.3.1.16 | PAS_chr2-2_0267 | -
acyl-CoA oxidase (tetracosanoyl-CoA) | oxygen + tetracosanoyl-CoA → hydrogen peroxide + trans-tetracos-2-enoyl-CoA | peroxisome | 1.3.3.6 | PAS_chr1-4_0538 | -
acetyl-CoA C-acyltransferase (myristoyl-CoA) | 3-oxopalmitoyl-CoA + coenzyme A → acetyl-CoA + myristoyl-CoA | peroxisome | 2.3.1.16 | PAS_chr2-2_0267 | -
acyl-CoA oxidase (tetradecanoyl-CoA) | myristoyl-CoA + oxygen → hydrogen peroxide + trans-tetradec-2-enoyl-CoA | peroxisome | 1.3.3.6 | PAS_chr1-4_0538 | -
fatty-acid--CoA ligase (tetradecanoate) | ATP + coenzyme A + myristate ⇌ AMP + diphosphate + myristoyl-CoA | peroxisome | 6.2.1.3 | PAS_chr4_0352 | -
acetyl-CoA C-acetyltransferase | 2 acetyl-CoA ⇌ acetoacetyl-CoA + coenzyme A | cytoplasm | 2.3.1.9 | PAS_chr1-4_0304 | -
acetyl-CoA C-acetyltransferase | 2 acetyl-CoA ⇌ acetoacetyl-CoA + coenzyme A | mitochondrion | 2.3.1.9 | PAS_chr1-4_0304 | -
acetyl-CoA C-acyltransferase (lauroyl-CoA) | 3-oxotetradecanoyl-CoA + coenzyme A → acetyl-CoA + lauroyl-CoA | peroxisome | 2.3.1.16 | PAS_chr2-2_0267 | -
acyl-CoA oxidase (dodecanoyl-CoA) | lauroyl-CoA + oxygen → hydrogen peroxide + trans-dodec-2-enoyl-CoA | peroxisome | 1.3.3.6 | PAS_chr1-4_0538 | -
fatty-acid--CoA ligase (dodecanoate) | ATP + coenzyme A + laurate ⇌ AMP + diphosphate + lauroyl-CoA | peroxisome | 6.2.1.3 | PAS_chr4_0352 | -
acetyl-CoA C-acyltransferase (octanoyl-CoA) | 3-oxodecanoyl-CoA + coenzyme A → acetyl-CoA + octanoyl-CoA | peroxisome | 2.3.1.16 | PAS_chr2-2_0267 | -
fatty-acid--CoA ligase (octanoate) | ATP + coenzyme A + octanoate ⇌ AMP + diphosphate + octanoyl-CoA | peroxisome | 6.2.1.3 | PAS_chr4_0352 | -
acyl-CoA oxidase (octanoyl-CoA) | octanoyl-CoA + oxygen → hydrogen peroxide + trans-oct-2-enoyl-CoA | peroxisome | 1.3.3.6 | PAS_chr1-4_0538 | -
acetyl-CoA C-acyltransferase (decanoyl-CoA) | 3-oxolauroyl-CoA + coenzyme A → acetyl-CoA + decanoyl-CoA | peroxisome | 2.3.1.16 | PAS_chr2-2_0267 | -
acyl-CoA oxidase (decanoyl-CoA) | decanoyl-CoA + oxygen → hydrogen peroxide + trans-dec-2-enoyl-CoA | peroxisome | 1.3.3.6 | PAS_chr1-4_0538 | -
fatty-acid--CoA ligase (decanoate) | ATP + coenzyme A + decanoate ⇌ AMP + decanoyl-CoA + diphosphate | peroxisome | 6.2.1.3 | PAS_chr4_0352 | -
acyl-CoA oxidase (hexacosanoyl-CoA) | hexacosanoyl-CoA + oxygen → hydrogen peroxide + trans-hexacos-2-enoyl-CoA | peroxisome | 1.3.3.6 | PAS_chr1-4_0538 | -
mitochondrial alcohol dehydrogenase | acetaldehyde + H+ + NADH → ethanol + NAD | mitochondrion | 1.1.1.1 | PAS_chr2-1_0472 | -
aldehyde dehydrogenase (2-methylbutanol, NAD) | 2-methylbutanal + H+ + NADH → 2-methylbutanol + NAD | cytoplasm | 1.1.1.-, 1.1.1.1, 1.1.1.284 | PAS_chr2-1_0472 or PAS_chr3_1028 | -
aldehyde dehydrogenase (2-methylbutanol, NAD) | 2-methylbutanal + H+ + NADH → 2-methylbutanol + NAD | mitochondrion | 1.1.1.1 | PAS_chr2-1_0472 | -
aldehyde dehydrogenase (2-phenylethanol, NAD) | H+ + NADH + phenylacetaldehyde → 2-phenylethanol + NAD | cytoplasm | 1.1.1.-, 1.1.1.1, 1.1.1.284 | PAS_chr2-1_0472 or PAS_chr3_1028 | -
aldehyde dehydrogenase (2-phenylethanol, NAD) | H+ + NADH + phenylacetaldehyde → 2-phenylethanol + NAD | mitochondrion | 1.1.1.1 | PAS_chr2-1_0472 | -
aldehyde dehydrogenase (acetylaldehyde, NAD) | acetaldehyde + H2O + NAD → acetate + 2 H+ + NADH | mitochondrion | 1.2.1.5 | PAS_chr3_0987 or PAS_chr4_0043 or PAS_chr2-1_0853 | -
aldehyde dehydrogenase (acetylaldehyde, NADP) | acetaldehyde + H2O + NADP(+) → acetate + 2 H+ + NADPH | mitochondrion | 1.2.1.5 | PAS_chr3_0987 or PAS_chr4_0043 or PAS_chr2-1_0853 | -
aldehyde dehydrogenase (indole-3-acetaldehyde, NAD) | H2O + indol-3-ylacetaldehyde + NAD → 2 H+ + indole-3-acetate + NADH | mitochondrion | 1.2.1.5 | PAS_chr3_0987 or PAS_chr4_0043 or PAS_chr2-1_0853 | -
aldehyde dehydrogenase (indole-3-acetaldehyde, NADP) | H2O + indol-3-ylacetaldehyde + NADP(+) → 2 H+ + indole-3-acetate + NADPH | cytoplasm | 1.2.1.4 | PAS_chr3_0987 or PAS_chr4_0043 or PAS_chr2-1_0853 | -
aldehyde dehydrogenase (indole-3-acetaldehyde, NADP) | H2O + indol-3-ylacetaldehyde + NADP(+) → 2 H+ + indole-3-acetate + NADPH | mitochondrion | 1.2.1.5 | PAS_chr3_0987 or PAS_chr4_0043 or PAS_chr2-1_0853 | -
aldehyde dehydrogenase (isoamyl alcohol, NAD) | 3-methylbutanal + H+ + NADH → isoamylol + NAD | cytoplasm | 1.1.1.-, 1.1.1.1, 1.1.1.284 | PAS_chr2-1_0472 or PAS_chr3_1028 | -
aldehyde dehydrogenase (isoamyl alcohol, NAD) | 3-methylbutanal + H+ + NADH → isoamylol + NAD | mitochondrion | 1.1.1.1 | PAS_chr2-1_0472 | -
aldehyde dehydrogenase (isobutyl alcohol, NAD) | H+ + isobutyraldehyde + NADH → isobutanol + NAD | cytoplasm | 1.1.1.-, 1.1.1.1, 1.1.1.284 | PAS_chr2-1_0472 or PAS_chr3_1028 | -
aldehyde dehydrogenase (isobutyl alcohol, NAD) | H+ + isobutyraldehyde + NADH → isobutanol + NAD | mitochondrion | 1.1.1.1 | PAS_chr2-1_0472 | -
aldehyde dehydrogenase (tryptophol, NAD) | H+ + indol-3-ylacetaldehyde + NADH → NAD + tryptophol | cytoplasm | 1.1.1.-, 1.1.1.1, 1.1.1.284 | PAS_chr2-1_0472 or PAS_chr3_1028 | -
aldehyde dehydrogenase (tryptophol, NAD) | H+ + indol-3-ylacetaldehyde + NADH → NAD + tryptophol | mitochondrion | 1.1.1.1 | PAS_chr2-1_0472 | -
Aminobutyraldehyde dehydrogenase | 4-aminobutanal + H2O + NAD → gamma-aminobutyrate + 2 H+ + NADH | mitochondrion | 1.2.1.5 | PAS_chr3_0987 or PAS_chr4_0043 or PAS_chr2-1_0853 | -
formaldehyde dehydrogenase | formaldehyde + glutathione + NAD → H+ + NADH + S-formylglutathione | cytoplasm | 1.1.1.-, 1.1.1.1, 1.1.1.284 | PAS_chr3_1028 | -
fatty-acid--CoA ligase (dodecanoate), ER membrane | coenzyme A + ATP + laurate ⇌ lauroyl-CoA + AMP + diphosphate | endoplasmic reticulum membrane | 6.2.1.3 | PAS_chr2-1_0785 | -
fatty-acid--CoA ligase (tetradecanoate), ER membrane | coenzyme A + ATP + myristate ⇌ myristoyl-CoA + AMP + diphosphate | endoplasmic reticulum membrane | 6.2.1.3 | PAS_chr2-1_0785 | -
fatty-acid--CoA ligase (hexadecanoate), ER membrane | coenzyme A + ATP + palmitate ⇌ palmitoyl-CoA + AMP + diphosphate | endoplasmic reticulum membrane | 6.2.1.3 | PAS_chr2-1_0785 | -
fatty-acid--CoA ligase (hexadecenoate), ER membrane | coenzyme A + ATP + palmitoleate ⇌ palmitoleoyl-CoA(4-) + AMP + diphosphate | endoplasmic reticulum membrane | 6.2.1.3 | PAS_chr2-1_0785 | -
fatty-acid--CoA ligase (octadecanoate), ER membrane | coenzyme A + ATP + stearate ⇌ stearoyl-CoA + AMP + diphosphate | endoplasmic reticulum membrane | 6.2.1.3 | PAS_chr2-1_0785 | -
fatty-acid--CoA ligase (octadecenoate), ER membrane | coenzyme A + ATP + oleate ⇌ oleoyl-CoA + AMP + diphosphate | endoplasmic reticulum membrane | 6.2.1.3 | PAS_chr2-1_0785 | -
fatty-acid--CoA ligase (dodecanoate), lipid particle | coenzyme A + ATP + laurate ⇌ diphosphate + AMP + lauroyl-CoA | lipid particle | 6.2.1.3 | PAS_chr2-1_0785 | -
fatty-acid--CoA ligase (tetradecanoate), lipid particle | coenzyme A + ATP + myristate ⇌ diphosphate + AMP + myristoyl-CoA | lipid particle | 6.2.1.3 | PAS_chr2-1_0785 | -
fatty-acid--CoA ligase (hexadecanoate), lipid particle | coenzyme A + ATP + palmitate ⇌ diphosphate + AMP + palmitoyl-CoA | lipid particle | 6.2.1.3 | PAS_chr2-1_0785 | -
fatty-acid--CoA ligase (hexadecenoate), lipid particle | coenzyme A + ATP + palmitoleate ⇌ diphosphate + AMP + palmitoleoyl-CoA(4-) | lipid particle | 6.2.1.3 | PAS_chr2-1_0785 | -
fatty-acid--CoA ligase (octadecanoate), lipid particle | coenzyme A + ATP + stearate ⇌ diphosphate + AMP + stearoyl-CoA | lipid particle | 6.2.1.3 | PAS_chr2-1_0785 | -
fatty-acid--CoA ligase (octadecenoate), lipid particle | coenzyme A + ATP + oleate ⇌ diphosphate + AMP + oleoyl-CoA | lipid particle | 6.2.1.3 | PAS_chr2-1_0785 | -
fatty-acid--CoA ligase (hexadecenoate), peroxisome | ATP + coenzyme A + palmitoleate ⇌ AMP + diphosphate + palmitoleoyl-CoA(4-) | peroxisome | 6.2.1.3 | PAS_chr4_0352 | -
acyl-CoA oxidase (palmitoleoyl-CoA) | oxygen + palmitoleoyl-CoA(4-) → hydrogen peroxide + trans-2,cis-9-hexadecadienoyl-CoA | peroxisome | 1.3.3.6 | PAS_chr1-4_0538 | -
fatty-acid--CoA ligase (octadecanoate), peroxisome | ATP + coenzyme A + stearate ⇌ AMP + diphosphate + stearoyl-CoA | peroxisome | 6.2.1.3 | PAS_chr4_0352 | -
acyl-CoA oxidase (octadecanoyl-CoA) | oxygen + stearoyl-CoA → hydrogen peroxide + trans-octadec-2-enoyl-CoA | peroxisome | 1.3.3.6 | PAS_chr1-4_0538 | -
fatty-acid--CoA ligase (octadecenoate), peroxisome | ATP + coenzyme A + oleate ⇌ AMP + diphosphate + oleoyl-CoA | peroxisome | 6.2.1.3 | PAS_chr4_0352 | -
acyl-CoA oxidase (oleoyl-CoA) | oleoyl-CoA + oxygen → hydrogen peroxide + trans-2,cis-9-octadecadienoyl-CoA | peroxisome | 1.3.3.6 | PAS_chr1-4_0538 | -
fatty-acid--CoA ligase (arachidate), cell envelope | ATP + coenzyme A + arachidate ⇌ AMP + diphosphate + icosanoyl-CoA | cell envelope | 6.2.1.3 | PAS_chr2-1_0785 | -
fatty-acid--CoA ligase (behenate), cell envelope | ATP + coenzyme A + behenate ⇌ AMP + diphosphate + docosanoyl-CoA | cell envelope | 6.2.1.3 | PAS_chr2-1_0785 | -
fatty-acid--CoA ligase (lignoceric acid), cell envelope | ATP + coenzyme A + lignoceric acid ⇌ AMP + diphosphate + tetracosanoyl-CoA | cell envelope | 6.2.1.3 | PAS_chr2-1_0785 | -
fatty-acid--CoA ligase (cerotic acid), cell envelope | ATP + coenzyme A + cerotic acid ⇌ AMP + diphosphate + hexacosanoyl-CoA | cell envelope | 6.2.1.3 | PAS_chr2-1_0785 | -
acetyl-CoA C-acyltransferase (acetyl-CoA) | coenzyme A + acetoacetyl-CoA → 2 acetyl-CoA | peroxisome | 2.3.1.16 | PAS_chr2-2_0267 | -
acetyl-CoA C-acyltransferase (butanoyl-CoA) | coenzyme A + 3-oxohexanoyl-CoA → acetyl-CoA + butanoyl-CoA | peroxisome | 2.3.1.16 | PAS_chr2-2_0267 | -
acyl-CoA oxidase (butanoyl-CoA) | oxygen + butanoyl-CoA → hydrogen peroxide + but-2-enoyl-CoA | peroxisome | 1.3.3.6 | PAS_chr1-4_0538 | -
acetyl-CoA C-acyltransferase (hexanoyl-CoA) | coenzyme A + 3-oxooctanoyl-CoA → acetyl-CoA + hexanoyl-CoA | peroxisome | 2.3.1.16 | PAS_chr2-2_0267 | -
acyl-CoA oxidase (hexanoyl-CoA) | oxygen + hexanoyl-CoA → hydrogen peroxide + trans-hex-2-enoyl-CoA | peroxisome | 1.3.3.6 | PAS_chr1-4_0538 | -
acetyl-CoA C-acyltransferase (stearoyl-CoA) | coenzyme A + 3-oxoicosanoyl-CoA → acetyl-CoA + stearoyl-CoA | peroxisome | 2.3.1.16 | PAS_chr2-2_0267 | -
acetyl-CoA C-acyltransferase (icosanoyl-CoA) | coenzyme A + 3-oxodocosanoyl-CoA → acetyl-CoA + icosanoyl-CoA | peroxisome | 2.3.1.16 | PAS_chr2-2_0267 | -
acyl-CoA oxidase (icosanoyl-CoA) | oxygen + icosanoyl-CoA → hydrogen peroxide + trans-icos-2-enoyl-CoA | peroxisome | 1.3.3.6 | PAS_chr1-4_0538 | -
acetyl-CoA C-acyltransferase (docosanoyl-CoA) | coenzyme A + 3-oxotetracosanoyl-CoA → acetyl-CoA + docosanoyl-CoA | peroxisome | 2.3.1.16 | PAS_chr2-2_0267 | -
acyl-CoA oxidase (docosanoyl-CoA) | oxygen + docosanoyl-CoA → hydrogen peroxide + trans-docos-2-enoyl-CoA | peroxisome | 1.3.3.6 | PAS_chr1-4_0538 | -
acetyl-CoA C-acyltransferase (cis-tetradec-7-enoyl-CoA) | coenzyme A + 3-oxo-cis-hexadec-9-enoyl-CoA → acetyl-CoA + cis-tetradec-7-enoyl-CoA | peroxisome | 2.3.1.16 | PAS_chr2-2_0267 | -
acyl-CoA oxidase (cis-tetradec-7-enoyl-CoA) | oxygen + cis-tetradec-7-enoyl-CoA → hydrogen peroxide + trans-2,cis-7-tetradecadienoyl-CoA | peroxisome | 1.3.3.6 | PAS_chr1-4_0538 | -
acetyl-CoA C-acyltransferase (cis-dodec-5-enoyl-CoA) | coenzyme A + 3-oxo-cis-tetradec-7-enoyl-CoA → acetyl-CoA + cis-dodec-5-enoyl-CoA | peroxisome | 2.3.1.16 | PAS_chr2-2_0267 | -
acyl-CoA oxidase (cis-dodec-5-enoyl-CoA) | oxygen + cis-dodec-5-enoyl-CoA → hydrogen peroxide + trans-2,cis-5-dodecadienoyl-CoA | peroxisome | 1.3.3.6 | PAS_chr1-4_0538 | -
delta3,delta2-enoyl-CoA isomerase (trans-2,cis-5-dodecadienoyl-CoA) | trans-2,cis-5-dodecadienoyl-CoA → trans-3,cis-5-dodecadienoyl-CoA | peroxisome | 5.3.3.8 | PAS_chr1-4_0663 | -
acetyl-CoA C-acyltransferase (cis-dec-3-enoyl-CoA) | coenzyme A + 3-oxo-cis-dodec-5-enoyl-CoA → acetyl-CoA + cis-dec-3-enoyl-CoA | peroxisome | 2.3.1.16 | PAS_chr2-2_0267 | -
delta3,delta2-enoyl-CoA isomerase (cis-dec-3-enoyl-CoA) | cis-dec-3-enoyl-CoA → trans-dec-2-enoyl-CoA | peroxisome | 5.3.3.8 | PAS_chr1-4_0663 | -
acetyl-CoA C-acyltransferase (cis-hexadec-7-enoyl-CoA) | coenzyme A + 3-oxo-cis-octadec-9-enoyl-CoA → acetyl-CoA + cis-hexadec-7-enoyl-CoA | peroxisome | 2.3.1.16 | PAS_chr2-2_0267 | -
acyl-CoA oxidase (cis-hexadec-7-enoyl-CoA) | oxygen + cis-hexadec-7-enoyl-CoA → hydrogen peroxide + trans-2,cis-7-hexadecadienoyl-CoA | peroxisome | 1.3.3.6 | PAS_chr1-4_0538 | -
acetyl-CoA C-acyltransferase (cis-tetradec-5-enoyl-CoA) | coenzyme A + 3-oxo-cis-hexadec-7-enoyl-CoA → acetyl-CoA + cis-tetradec-5-enoyl-CoA | peroxisome | 2.3.1.16 | PAS_chr2-2_0267 | -
acyl-CoA oxidase (cis-tetradec-5-enoyl-CoA) | oxygen + cis-tetradec-5-enoyl-CoA → hydrogen peroxide + trans-2,cis-5-tetradecadienoyl-CoA | peroxisome | 1.3.3.6 | PAS_chr1-4_0538 | -
delta3,delta2-enoyl-CoA isomerase (trans-2,cis-5-tetradecadienoyl-CoA) | trans-2,cis-5-tetradecadienoyl-CoA → trans-3,cis-5-tetradecadienoyl-CoA | peroxisome | 5.3.3.8 | PAS_chr1-4_0663 | -
acetyl-CoA C-acyltransferase (cis-dodec-3-enoyl-CoA) | coenzyme A + 3-oxo-cis-tetradec-5-enoyl-CoA → acetyl-CoA + cis-dodec-3-enoyl-CoA | peroxisome | 2.3.1.16 | PAS_chr2-2_0267 | -
delta3,delta2-enoyl-CoA isomerase (cis-dodec-3-enoyl-CoA) | cis-dodec-3-enoyl-CoA → trans-dodec-2-enoyl-CoA | peroxisome | 5.3.3.8 | PAS_chr1-4_0663 | -
delta3,delta2-enoyl-CoA isomerase (trans-dodec-3-enoyl-CoA) | trans-dodec-3-enoyl-CoA → trans-dodec-2-enoyl-CoA | peroxisome | 5.3.3.8 | PAS_chr1-4_0663 | -
delta3,delta2-enoyl-CoA isomerase (trans-tetradec-3-enoyl-CoA) | trans-tetradec-3-enoyl-CoA → trans-tetradec-2-enoyl-CoA | peroxisome | 5.3.3.8 | PAS_chr1-4_0663 | -
alcohol dehydrogenase (ethanol to acetaldehyde) | ethanol + NAD → acetaldehyde + H+ + NADH | cytoplasm | 1.1.1.1 | PAS_chr2-1_0472 | -
aldehyde dehydrogenase (acetaldehyde, NADP) | acetaldehyde + H2O + NADP(+) → acetate + 2 H+ + NADPH | cytoplasm | 1.2.1.4 | PAS_chr3_0987 or PAS_chr4_0043 or PAS_chr2-1_0853 | -
alcohol dehydrogenase, (acetaldehyde to ethanol) | acetaldehyde + H+ + NADH → ethanol + NAD | cytoplasm | 1.1.1.1 | PAS_chr2-1_0472 | -

Subsystem: Fatty acid degradation